Type VI secretion system in Roseibium aggregatum RMAR6-6

Genome GCF_001999245.1 (Alphaproteobacteria); 11 of 25 orthologous groups present.

- TssA, Type VI secretion system cap component TssA/VasJ/EvfE, contains ImpA_N domain (COG3515): B0E33_RS27565 (WP_077292986.1, 427 aa)
- TssE, Type VI secretion system baseplate component TssE (COG3518): B0E33_RS27585 (WP_022999369.1, 183 aa)
- TssF, Type VI secretion system baseplate component TssF/VasA (COG3519): B0E33_RS27590 (WP_077292987.1, 665 aa)
- TssG, Type VI secretion system baseplate component TssG (COG3520): B0E33_RS27595 (WP_077292988.1, 525 aa)
- TssI, Type VI secretion system spike component VgrG/TssI (COG3501): B0E33_RS27555 (WP_156912496.1, 620 aa)
- TssK, Type VI secretion system baseplate component TssK/ImpJ/VasE (COG3522): B0E33_RS27540 (WP_022999360.1, 444 aa)
- TssL, Type VI secretion system membrane component TssL/VasF/DotU (COG3455): B0E33_RS27535 (WP_156912494.1, 524 aa)
- TssM, Type VI secretion system membrane component TssM/ImcF/VasK (COG3523): B0E33_RS27530 (WP_077292981.1, 1217 aa)
- Fha1, Type VI secretion system component, contains N-terminal FHA domain (COG3456): B0E33_RS27545 (WP_077292982.1, 572 aa)
- PAAR, Type VI secretion system tip component, contains N-terminal Pro-Ala-Ala-Arg (PAAR) domain (COG4104): B0E33_RS20050 (WP_077292199.1, 366 aa), B0E33_RS27605 (WP_077292990.1, 98 aa)
- TagF, Type VI secretion system regulator TagF/ImpM/SciT (COG3913): B0E33_RS27525 (WP_077292980.1, 224 aa)
Not found in this genome: TssB (COG3516), TssC (COG3517), TssD (COG3157), TssJ (COG3521), TssN (COG6047), TssO (COG6048), TagJ (COG4455), TagO (COG6040), Tai4 (COG6045), Tsi6 (COG6042), Tsi6 (COG6043), TsiV (COG6046), Tae4 (COG6044), VasL (COG6041)
